# Chromatin organisation > DNA methylation > ROS1-mediated DNA demethylation > ROS1-recruitment complex > component IDM1

Organism: Glycine max
Source: MapMan bin assignment (PLAZA 5.0)

Genes assigned to this bin (2):
- LOC100777440 (increased DNA methylation 1)
- LOC100795889 (increased DNA methylation 1)

Identifier: 12.5.3.2.2
Parent bin: Chromatin organisation > DNA methylation > ROS1-mediated DNA demethylation > ROS1-recruitment complex
